Pathway: Hippo signaling pathway - fly - Apis dorsata (giant honeybee)
KEGG pathway adr04391
Organism: Apis dorsata (giant honeybee) (Eukaryotes > Animals > Insects > Hymenoptera)
Derived from the reference map by orthology, which does not show that the pathway is active here.
Only part of this genome's gene assignments is listed here.
Class: Environmental Information Processing > Signal transduction

Interactions and regulation (reference wiring, genes placed by orthology)
102675782 [CSNK1E] activates ft by phosphorylation.
ft indirectly inhibits dachs.
ft activates 102675348 [EX].
dachs inhibits wts.
wts inhibits yki by phosphorylation.
102675348 [EX] binds Mer.
102675348 [EX] activates hpo.
Mer binds kibra.
Mer activates 102677255 [SAV1].
kibra activates 102677255 [SAV1].
hpo activates wts and mats by phosphorylation.
lft activates ft.
l(2)gl inhibits aPKC.
aPKC indirectly activates Rassf.
Rassf inhibits hpo.
egr activates wgn.
wgn indirectly activates bsk.
bsk indirectly inhibits wts.
Arp1 indirectly inhibits wts.
102671314 [RERE] binds ft.
app indirectly activates dachs.
The complex of yki + scalloped induces expression of CycE, Myc, 102675348 [EX], kibra, crb and dally.
crb binds crb.
crb activates 102675348 [EX].
jub inhibits 102677255 [SAV1] and wts.
l(2)gl indirectly inhibits yki.
The complex of 102672658 [HTH] + yki induces expression of Myc.

Genes
dally (102674406): dally [K02306]
Pp2A-29B (102675491): serine/threonine-protein phosphatase 2A regulatory subunit A [K03456]
102674244: partitioning defective protein 3 [K04237]
tws (102673514): serine/threonine-protein phosphatase 2A regulatory subunit B [K04354]
Myc (102675153): Myc proto-oncogene protein [K04377]
mts (102676612): serine/threonine-protein phosphatase 2A catalytic subunit [K04382; EC 3.1.3.16]
hpo (102679800): serine\/threonine-protein kinase 3 [K04412]
bsk (102673534): stress-activated protein kinase JNK isoform X1 [K04440; EC 2.7.11.24]
Mad (102678690): mothers against decapentaplegic homolog 1 [K04676]
102671314: arginine-glutamic acid dipeptide repeats protein [K05628]
Arp1 (102680790): actin-5C [K05692]
aPKC (102673022): atypical protein kinase C isoform X1 [K06069; EC 2.7.11.13]
102674539: MAGUK p55 subfamily member 5-A isoform X3 [K06091]
par-6 (102672272): partitioning defective protein 6 [K06093]
l(2)gl (102676569): lethal(2) giant larvae protein [K06094]
CycE (102672477): G1/S-specific cyclin-E1 [K06626]
14-3-3epsilon (102675017): 14-3-3 protein epsilon [K06630]
mats (102676505): MOB kinase activator 1 [K06685]
wts (102673544): serine\/threonine-protein kinase Warts [K08791; EC 2.7.11.1]
102675782: casein kinase I-like isoform X2 [K08960; EC 2.7.11.1]
scalloped (102679773): transcriptional enhancer factor [K09448]
Rassf (102670753): Ras association domain-containing protein 2/4 [K09851]
dlg1 (102672047): disks large protein 1 [K12076]
scrib (102679359): protein scribble [K16175]
14-3-3zeta (102670998): 14-3-3 protein beta/theta/zeta [K16197]
ft (102676381): protocadherin Fat 4 [K16669]
102672658: homeobox protein homothorax [K16672]
lft (102671107): LIX1-like protein [K16673]
app (102673832): palmitoyltransferase ZDHHC14/18 [K16675; EC 2.3.1.225]
Zyx (102672808): lipoma-prefererred partner [K16676]
dachs (102679382): dachs [K16677]
egr (102670719): eiger [K16678]
wgn (102678549): wengen [K16679]
crb (102674916): protein crumbs [K16681]
jub (102671737): LIM domain-containing protein [K16682]
102675348: protein expanded [K16683]
Mer (102678602): merlin [K16684]
kibra (102678921): protein KIBRA [K16685]
102677255: scaffold protein salvador [K16686]
yki (102679920): transcriptional coactivator YAP1 [K16687]
Dlg5 (102678202): discs large protein 5 [K24050]
